# Solute transport > carrier-mediated transport > OPT family > oligopeptide transporter (OPT)

Organism: Chenopodium quinoa
Source: MapMan bin assignment (PLAZA 5.0)

Genes assigned to this bin (14):
- AUR62007129
- LOC110709614 (oligopeptide transporter 2-like)
- LOC110738859 (oligopeptide transporter 6-like)
- AUR62007038
- AUR62021819
- LOC110740051 (oligopeptide transporter 4-like)
- LOC110724680 (oligopeptide transporter 4-like)
- AUR62012840
- LOC110728258 (oligopeptide transporter 6-like)
- AUR62019902
- AUR62030926
- AUR62018890
- AUR62030925
- LOC110740053 (oligopeptide transporter 4-like)

Identifier: 24.2.10.2
Parent bin: Solute transport > carrier-mediated transport > OPT family
